Organism: Cardamine hirsuta
Source: MapMan bin assignment (PLAZA 5.0)

Genes assigned to this bin (3):
- CARHR041270
- CARHR066990
- CARHR209850

MapMan bin: Secondary metabolism > phenolics > flavonoid biosynthesis > flavonol glycosides > flavonol-3-O-glycoside rhamnosyltransferase
Identifier: 9.2.2.7.3
Parent bin: Secondary metabolism > phenolics > flavonoid biosynthesis > flavonol glycosides
